Organism: Nocardiopsis dassonvillei subsp. dassonvillei DSM 43111. Proteins placed by automatic annotation (unreviewed entries).

Sub-pathway: 1-deoxy-D-xylulose 5-phosphate from D-glyceraldehyde 3-phosphate and pyruvate
Step 1 of 1: 1-deoxy-D-xylulose-5-phosphate synthase (EC 2.2.1.7). Genes: dxs (Ndas_2848, D7AZY8)
  D-glyceraldehyde 3-phosphate + pyruvate + H(+) = 1-deoxy-D-xylulose 5-phosphate + CO2 [RHEA:12605]

Pathway: 1-deoxy-D-xylulose 5-phosphate biosynthesis (metabolic intermediate biosynthesis) in Nocardiopsis dassonvillei subsp. dassonvillei DSM 43111.
